Organism: Thermotomaculum hydrothermale. Proteins placed by automatic annotation (unreviewed entries).

Member: UDP-glucose 4-epimerase (EC 5.1.3.2). Genes: galE (TTHT_1770, A0A7R6SZ03)
  UDP-alpha-D-glucose = UDP-alpha-D-galactose [RHEA:22168]
Other members. Genes: galT (TTHT_0192, A0A7R6PMG5)

Pathway: galactose metabolism (carbohydrate metabolism) in Thermotomaculum hydrothermale.
